Pantothenate and CoA biosynthesis in Peptostreptococcus sp. MV1 (metagenomic species pangenome msp_1063c)
Subsystem of Gut microbiome atlas model msp_1063c, a genome-scale metabolic model of Peptostreptococcus sp. MV1 (metagenomic species pangenome msp_1063c). It holds 10 reactions.
The model file names no subsystems; reactions are grouped by the subsystem or pathway that their identifiers have in BiGG, VMH, KEGG or MetaCyc, so a group may be only a fragment of its pathway.

- 2 Pyruvate + H+ -> CO2 + ALCTT in the cytosol. 2-Acetolactate pyruvate-lyase (carboxylating) (EC 2.2.1.6, 4.1.3.18), no gene assigned.
- H2O + 3-Methyl-2-oxobutanoate + 5-10-Methylenetetrahydrofolate <-> Tetrahydrofolate + 2-Dehydropantoate in the cytosol. 5,10-Methylenetetrahydrofolate:3-methyl-2-oxobutanoate (EC 2.1.2.11), no gene assigned.
- ATP + Pantetheine -> ADP + Phosphopantetheine in the cytosol. ATP:pantothenate 4'-phosphotransferase (EC 2.7.1.33, 2.7.1.34), no gene assigned.
- ATP + Phosphopantetheine <-> PPi + Dephospho-CoA in the cytosol. ATP:pantetheine-4'-phosphate adenylyltransferase (EC 2.7.7.3), no gene assigned.
- ATP + Dephospho-CoA -> ADP + CoA in the cytosol. ATP:dephospho-CoA 3'-phosphotransferase (EC 2.7.1.24), no gene assigned.
- ATP + N-Pantothenoylcysteine <-> ADP + (R)-4'-Phosphopantothenoyl-L-cysteine in the cytosol. ATP:pantothenate 4'-phosphotransferase (EC 2.7.1.33), no gene assigned.
- H+ + (R)-4'-Phosphopantothenoyl-L-cysteine -> CO2 + Phosphopantetheine in the cytosol. N-[(R)-4'-Phosphopantothenoyl]-L-cysteine carboxy-lyase (EC 4.1.1.36), no gene assigned.
- CoA + apo-ACP -> Adenosine 3-5-bisphosphate + ACP in the cytosol. CoA:apo-[acyl-carrier-protein] pantetheinephosphotransferase (EC 2.7.8.7), no gene assigned.
- ATP + PAN -> ADP + 4-phosphopantothenate in the cytosol. ATP:pantothenate 4'-phosphotransferase (EC 2.7.1.33), no gene assigned.
- CTP + L-Cysteine + 4-phosphopantothenate -> PPi + CMP + (R)-4'-Phosphopantothenoyl-L-cysteine in the cytosol. phosphopantothenate-cysteine ligase (EC 6.3.2.5), no gene assigned.